Pathway: RNA degradation - Dermabacter jinjuensis
KEGG pathway djj03018
Organism: Dermabacter jinjuensis (Prokaryotes > Bacteria > Actinomycetota > Dermabacter)
Genes are placed on KEGG's reference pathway by orthology. The organism may not use every step.
Class: Genetic Information Processing > Folding, sorting and degradation

Genes
COP05_04685: ribonuclease E/G [K08300; EC 3.1.26.12]
COP05_06385: phosphopyruvate hydratase [K01689; EC 4.2.1.11]
COP05_02870: polyribonucleotide nucleotidyltransferase [K00962; EC 2.7.7.8]
COP05_04810: ATP-dependent RNA helicase [K05592; EC 5.6.2.7]
COP05_04215: transcription termination factor Rho [K03628]
COP05_02920: RNase J family beta-CASP ribonuclease [K12574; EC 3.1.-.-]
COP05_06910: molecular chaperone DnaK [K04043]
groL (COP05_08895): chaperonin GroEL [K04077; EC 5.6.1.7]
groL (COP05_09220): chaperonin GroEL [K04077; EC 5.6.1.7]
ppk2 (COP05_08365): polyphosphate kinase 2 [K22468; EC 2.7.4.34]
COP05_00440: CCA tRNA nucleotidyltransferase [K00974; EC 2.7.7.72, 3.1.3.-, 3.1.4.-]
